MapMan bin: Nucleotide metabolism > purines > ribonucleotide (RN) anabolism > adenylosuccinate lyase
Species: Schrenkiella parvula
Database: MapMan bin assignment (PLAZA 5.0)
Identifier: 6.1.1.8
Parent bin: Nucleotide metabolism > purines > ribonucleotide (RN) anabolism

Genes assigned to this bin (1):
- Sp7g15590
